Organism: Beggiatoa leptomitoformis. Proteins placed by automatic annotation (unreviewed entries).

Member: cysteine desulfurase (EC 2.8.1.7). Genes: iscS (BLE401_16740, A0A2N9YI71)
  (sulfur carrier)-H + L-cysteine = (sulfur carrier)-SH + L-alanine [RHEA:43892]

Pathway: iron-sulfur cluster biosynthesis (cofactor biosynthesis) in Beggiatoa leptomitoformis.
